# EC1.5
Organism: Arabidopsis thaliana
Protein name: Egg cell-secreted protein 1.5

Receptors in cell-cell communication lists:
- PUT1: listed by PlantPhoneDB; from STRING